Organism: Helicobacter bilis ATCC 43879. Proteins placed by automatic annotation (unreviewed entries).

Member: glycerol-3-phosphate dehydrogenase [NAD(P)(+)] (EC 1.1.1.94); glycerol-3-phosphate dehydrogenase (NAD(+)) (EC 1.1.1.8). Genes: gpsA (HRAG_00112, C3XDG6)
  sn-glycerol 3-phosphate + NAD(+) = dihydroxyacetone phosphate + NADH + H(+) [RHEA:11092]
  sn-glycerol 3-phosphate + NADP(+) = dihydroxyacetone phosphate + NADPH + H(+) [RHEA:11096]

Pathway: glycerophospholipid metabolism (membrane lipid metabolism) in Helicobacter bilis ATCC 43879.
